Protein ubiquitination in Ophiostoma piceae UAMH 11346

Class: Protein modification. Proteins placed by automatic annotation (unreviewed entries).

Other members. Genes: F503_03169 (S3C1Y4), F503_00416 (S3C2H7), F503_07748 (S3C2U4), F503_07898 (S3C3A4), F503_04124 (S3C6V2), F503_07463 (S3CA32), F503_05141 (S3CDF2), F503_05851 (S3CF86), F503_08314 (S3CHH7), F503_02586 (S3CJ57), F503_02651 (S3CJB6), F503_07049 (S3CRM6), F503_07399 (S3CSK5), F503_05423 (S3CUD2), F503_03502 (S3D1C4), F503_05090 (S3D927)
